CDP-diacylglycerol biosynthesis in Klebsiella aerogenes KCTC 2190

Class: Phospholipid metabolism. Proteins placed by automatic annotation (unreviewed entries).

Sub-pathway: CDP-diacylglycerol from sn-glycerol 3-phosphate
Step 1 of 3: glycerol-3-phosphate 1-O-acyltransferase (EC 2.3.1.15). Genes: plsB (EAE_08420, A0A0H3FMJ4)
  sn-glycerol 3-phosphate + an acyl-CoA = a 1-acyl-sn-glycero-3-phosphate + CoA [RHEA:15325]
Step 2 of 3: 1-acylglycerol-3-phosphate O-acyltransferase (EC 2.3.1.51). Genes: EAE_03525 (A0A0H3FLE9)
  a 1-acyl-sn-glycero-3-phosphate + an acyl-CoA = a 1,2-diacyl-sn-glycero-3-phosphate + CoA [RHEA:19709]
Step 3 of 3: phosphatidate cytidylyltransferase (EC 2.7.7.41). Genes: cdsA (EAE_11670, A0A0H3FRG1)
  a 1,2-diacyl-sn-glycero-3-phosphate + CTP + H(+) = a CDP-1,2-diacyl-sn-glycerol + diphosphate [RHEA:16229]
